EMBL GEMs Legionella anisa FDAARGOS 200: Fatty Acid Metabolism
Organism: Legionella anisa FDAARGOS 200
4 reactions.
The model file names no subsystems; reactions are grouped by the subsystem or pathway that their identifiers have in BiGG, VMH, KEGG or MetaCyc, so a group may be only a fragment of its pathway.

1. PLCD
   H2O + Phosphatidyl 1D myo inositol => 1,2-Diacyl-sn-glycerol (dihexadecanoyl, n-C16:0) + H+ + 1D-myo-Inositol 1-phosphate  (cytosol)

2. PLIPA1E160, EC 3.1.1.32
   H2O + Phosphatidylethanolamine (dihexadecanoyl, n-C16:0) => 2-Acyl-sn-glycero-3-phosphoethanolamine (n-C16:0) + H+ + Hexadecanoate (n-C16:0)  (cytosol)

3. PLIPA1E180, EC 3.1.1.32
   H2O + Phosphatidylethanolamine (dioctadecanoyl, n-C18:0) => 2-Acyl-sn-glycero-3-phosphoethanolamine (n-C18:0) + H+ + Octadecanoate (n-C18:0)  (cytosol)

4. FAS200
   3 H+ + Malonyl-CoA + 2 NADPH + Octadecanoate (n-C18:0) => CO2 + CoA + H2O + 2 NADP+ + Arachidic acid  (cytosol)